# Integrin signaling - Saimiri boliviensis boliviensis (Bolivian squirrel monkey)
KEGG pathway sbq04518
Organism: Saimiri boliviensis boliviensis (Bolivian squirrel monkey) (Eukaryotes > Animals > Mammals > Primates)
Derived from the reference map by orthology, which does not show that the pathway is active here.

Interactions and regulation (reference wiring, genes placed by orthology)
- LAMC3 group (LAMC3, LAMB4, LAMA2, LAMA1, LAMA3, LAMA5, LAMA4, LAMB1, LAMB2, LAMB3, LAMC1, LAMC2, 104650868 [LAMA3_5]) activates the complex of ITGB1 + ITGA3.
- VCAM1 activates the complex of ITGA9 + ITGB1.
- FN1 activates the complex of ITGB1 + ITGA5.
- FN1 activates the complex of ITGAV + ITGB1.
- COL1A2 group (COL1A2, COL1A1, COL2A1, COL4A3, COL4A4, COL4A5, COL4A1, COL4A2, COL4A6, COL6A1, COL6A3, COL6A5, COL9A1, COL9A2, COL9A3, 101029972 [COL6A], 101050499 [COL6A], 101052318 [COL6A]) activates the complex of ITGB1 + ITGA1.
- LAMC3 group activates the complex of ITGB1 + ITGA1.
- COL1A2 group activates the complex of ITGA2 + ITGB1.
- LAMC3 group activates the complex of ITGA2 + ITGB1.
- CHAD activates the complex of ITGA2 + ITGB1.
- RELN activates the complex of ITGB1 + ITGA3.
- THBS3 group (THBS3, COMP, THBS2, THBS4, THBS1) activates the complex of ITGB1 + ITGA3.
- LAMC3 group activates the complex of ITGB1 + ITGA6.
- SPP1 activates the complex of ITGA9 + ITGB1.
- TNR group (TNR, TNXB, TNC, TNN) activates the complex of ITGA9 + ITGB1.
- VCAM1 activates the complex of ITGB1 + ITGA4.
- ICAM4 activates the complex of ITGB1 + ITGA4.
- CDH1 activates the complex of ITGAE + ITGB7.
- ICAM1 group (ICAM1, ICAM2, ICAM3, ICAM4) activates the complex of ITGAL + ITGB2.
- C3 activates the complex of ITGAM + ITGB2.
- ICAM1/ICAM4 activates the complex of ITGAM + ITGB2.
- FGA/FGB/FGG activates the complex of ITGAM + ITGB2.
- FN1 activates the complex of ITGA8 + ITGB1.
- VTN activates the complex of ITGA8 + ITGB1.
- TNR group activates the complex of ITGA8 + ITGB1.
- FBN1 activates the complex of ITGB1 + ITGA5.
- DSPP activates the complex of ITGB1 + ITGA5.
- SPP1 activates the complex of ITGB1 + ITGA5.
- THBS3 group activates the complex of ITGB1 + ITGA5.
- SPP1 activates the complex of ITGAV + ITGB1.
- VTN activates the complex of ITGAV + ITGB1.
- VTN activates the complex of ITGAV + ITGB3.
- FN1 activates the complex of ITGAV + ITGB3.
- VWF activates the complex of ITGAV + ITGB3.
- SPP1 activates the complex of ITGAV + ITGB3.
- COL1A2 group activates the complex of ITGA10 + ITGB1.
- COL1A2 group activates the complex of ITGA11 + ITGB1.
- LAMC3 group activates the complex of ITGB1 + ITGA7.
- LAMC3 group activates the complex of ITGA6 + ITGB4.
- FN1 activates the complex of ITGA4 + ITGB7.
- FN1 activates the complex of ITGB1 + ITGA4.
- SPP1 activates the complex of ITGB1 + ITGA4.
- THBS3 group activates the complex of ITGB1 + ITGA4.
- VCAM1 activates the complex of ITGA4 + ITGB7.
- C3 activates the complex of ITGAX + ITGB2.
- ICAM1/ICAM4 activates the complex of ITGAX + ITGB2.
- FGA/FGB/FGG activates the complex of ITGAX + ITGB2.
- ICAM3 activates the complex of ITGAD + ITGB2.
- VCAM1 activates the complex of ITGAD + ITGB2.
- FGA/FGB/FGG activates the complex of ITGAD + ITGB2.
- The complex of NPNT + FREM2/FREM1 + FRAS1 activates the complex of ITGA8 + ITGB1.
- FN1 activates the complex of ITGA2B + ITGB3.
- VWF activates the complex of ITGA2B + ITGB3.
- THBS3 group activates the complex of ITGA2B + ITGB3.
- FGA/FGB/FGG activates the complex of ITGA2B + ITGB3.
- THBS3 group activates the complex of ITGAV + ITGB3.
- VTN activates the complex of ITGAV + ITGB5.
- IBSP activates the complex of ITGAV + ITGB5.
- SPP1 activates the complex of ITGAV + ITGB5.
- DMP1 activates the complex of ITGAV + ITGB3.
- FGA/FGB/FGG activates the complex of ITGAV + ITGB3.
- TGFB1 activates the complex of ITGAV + ITGB5.
- SPP1 activates the complex of ITGA4 + ITGB7.
- FN1 activates the complex of ITGAD + ITGB2.
- VTN activates the complex of ITGA2B + ITGB3.
- FN1 activates the complex of ITGB6 + ITGAV.
- TNR group activates the complex of ITGB6 + ITGAV.
- FN1 activates the complex of ITGB8 + ITGAV.
- DSPP activates the complex of ITGB6 + ITGAV.
- TGFB1 activates the complex of ITGB6 + ITGAV.
- TGFB1 activates the complex of ITGB8 + ITGAV.
- CHAD group (LAMC3, CHAD, COL1A2, COL1A1, COL2A1, COL4A3, COL4A4, COL4A5, COL4A1, COL4A2, COL4A6, COL6A1, COL6A3, COL6A5, COL9A1, COL9A2, COL9A3, THBS3, COMP, THBS2, THBS4, FREM2, FREM1, DMP1, DSPP, FBN1, FGA, FGB, FGG, LAMB4, FN1, NPNT, LAMA2, LAMA1, TNR, TNXB, TNC, TNN, IBSP, ICAM1, ICAM2, ICAM3, ICAM4, LAMA3, LAMA5, LAMA4, LAMB1, LAMB2, LAMB3, LAMC1, LAMC2, RELN, SPP1, TGFB1, THBS1, C3, VCAM1, VTN, VWF, FRAS1, CDH1, 101029972 [COL6A], 101050499 [COL6A], 101052318 [COL6A], 104650868 [LAMA3_5]) activates the complex of ITGB1 group (ITGB1, ITGB2, ITGB3, ITGB4, ITGB5, ITGB6, ITGB7, ITGB8) + ITGA11 group (ITGA11, ITGA6, ITGA1, ITGA2, ITGA2B, ITGA3, ITGA4, ITGA5, ITGA7, ITGA9, ITGAD, ITGAE, ITGAL, ITGAM, ITGAV, ITGAX, ITGA10, ITGA8).
- The complex of ITGB1 group + ITGA11 group activates FLNA/FLNB, TLN2/TLN1, VCL, PXN, ACTN1/ACTN4, FERMT2/FERMT1/FERMT3, the complex of PARVB/PARVA/PARVG + LIMS2/LIMS1 + ILK, PTK2 and SRC.
- PXN activates ACTB group (ACTB, ACTG1, 101050060 [ACTB_G1], 104651678 [ACTB_G1]).
- VCL activates ACTB group.
- TLN2/TLN1 activates ACTB group.
- FLNA/FLNB activates ACTB group.
- The complex of PARVB/PARVA/PARVG + LIMS2/LIMS1 + ILK activates ACTB group and ARHGEF6.
- ARHGEF6 activates RAC1/RAC2/RAC3 and CDC42.
- CDC42 indirectly activates ACTB group.
- RAC1/RAC2/RAC3 indirectly activates ACTB group.
- ACTN1/ACTN4 activates ACTB group.
- SRC activates PIK3R1 group (PIK3R1, PIK3R2, PIK3R3, PIK3CB, PIK3CA, PIK3CD).
- PIK3R1 group indirectly activates AKT1/AKT2/AKT3.
- AKT1/AKT2/AKT3 activates MTOR by phosphorylation.
- PTK2 activates PIK3R1 group.
- ILK inhibits GSK3B by phosphorylation.
- ILK activates AKT1/AKT2/AKT3 by phosphorylation.
- GSK3B inhibits CTNNB1 by phosphorylation.
- CTNNB1 indirectly activates CCND1/CCND2/CCND3.
- EGF group (EGF, FIGF, VEGFC, HGF, IGF1, PDGFA, PDGFB, PGF, PDGFC, PDGFD, VEGFA, VEGFB) activates EGFR group (EGFR, ERBB2, FLT1, FLT4, IGF1R, KDR, MET, PDGFRA, PDGFRB).
- EGFR group binds NCK2.
- NCK2 binds LIMS2/LIMS1.

Genes
- PIK3CB (101027982): phosphatidylinositol 4,5-bisphosphate 3-kinase catalytic subunit beta isoform isoform X1 [K00922; EC 2.7.1.153]
- PIK3CA (101029768): phosphatidylinositol 4,5-bisphosphate 3-kinase catalytic subunit alpha isoform [K00922; EC 2.7.1.153]
- PIK3CD (101052779): phosphatidylinositol 4,5-bisphosphate 3-kinase catalytic subunit delta isoform isoform X1 [K00922; EC 2.7.1.153]
- CTNNB1 (101043327): catenin beta-1 isoform X1 [K02105]
- PIK3R1 (101032496): phosphatidylinositol 3-kinase regulatory subunit alpha isoform X1 [K02649]
- PIK3R2 (101033359): phosphatidylinositol 3-kinase regulatory subunit beta [K02649]
- PIK3R3 (101050592): phosphatidylinositol 3-kinase regulatory subunit gamma isoform X1 [K02649]
- GSK3B (101051107): glycogen synthase kinase-3 beta isoform X2 [K03083; EC 2.7.11.26]
- VWF (101044155): von Willebrand factor [K03900]
- FGA (101043642): LOW QUALITY PROTEIN: fibrinogen alpha chain [K03903]
- FGB (101043955): fibrinogen beta chain [K03904]
- FGG (101043315): fibrinogen gamma chain [K03905]
- C3 (101044671): complement C3 [K03990]
- EGF (101052478): pro-epidermal growth factor [K04357]
- PDGFA (101034511): platelet-derived growth factor subunit A isoform X6 [K04359]
- EGFR (101047461): epidermal growth factor receptor [K04361; EC 2.7.10.1]
- PDGFRA (101040156): platelet-derived growth factor receptor alpha isoform X1 [K04363; EC 2.7.10.1]
- RAC1 (101042808): ras-related C3 botulinum toxin substrate 1 [K04392]
- CDC42 (101050895): cell division control protein 42 homolog isoform X1 [K04393]
- FLNA (101038946): filamin-A isoform X1 [K04437]
- AKT1 (101034861): RAC-alpha serine/threonine-protein kinase [K04456; EC 2.7.11.1]
- AKT2 (101040766): RAC-beta serine/threonine-protein kinase isoform X1 [K04456; EC 2.7.11.1]
- AKT3 (101045714): RAC-gamma serine/threonine-protein kinase isoform X1 [K04456; EC 2.7.11.1]
- CCND1 (101047858): G1/S-specific cyclin-D1 isoform X1 [K04503]
- THBS3 (101039744): thrombospondin-3 isoform X1 [K04659]
- COMP (101040437): cartilage oligomeric matrix protein [K04659]
- THBS2 (101043743): thrombospondin-2 [K04659]
- THBS4 (101046556): thrombospondin-4 [K04659]
- ERBB2 (101043415): receptor tyrosine-protein kinase erbB-2 isoform X2 [K05083; EC 2.7.10.1]
- IGF1R (101039763): insulin-like growth factor 1 receptor isoform X1 [K05087; EC 2.7.10.1]
- PDGFRB (101040158): platelet-derived growth factor receptor beta [K05089; EC 2.7.10.1]
- FLT1 (101053773): vascular endothelial growth factor receptor 1 [K05096; EC 2.7.10.1]
- FLT4 (101033672): vascular endothelial growth factor receptor 3 isoform X1 [K05097; EC 2.7.10.1]
- KDR (101036336): vascular endothelial growth factor receptor 2 [K05098; EC 2.7.10.1]
- MET (101038696): hepatocyte growth factor receptor isoform X2 [K05099; EC 2.7.10.1]
- VEGFA (101032691): vascular endothelial growth factor A isoform X1 [K05448]
- FIGF (101044650): vascular endothelial growth factor D isoform X1 [K05449]
- VEGFC (101048128): vascular endothelial growth factor C [K05449]
- PDGFC (101038849): platelet-derived growth factor C isoform X1 [K05450]
- PDGFD (101049234): platelet-derived growth factor D isoform X1 [K05450]
- IGF1 (101036963): insulin-like growth factor I isoform X3 [K05459]
- HGF (101045517): hepatocyte growth factor isoform X1 [K05460]
- LAMC1 (101037029): laminin subunit gamma-1 [K05635]
- LAMB1 (101045731): laminin subunit beta-1 [K05636]
- LAMA2 (101032961): laminin subunit alpha-2 isoform X1 [K05637]
- LAMA1 (101041079): laminin subunit alpha-1 [K05637]
- CDH1 (101049706): cadherin-1 [K05689]
- ACTB (101037287): actin, cytoplasmic 1 [K05692]
- ACTG1 (101049910): actin, cytoplasmic 2 [K05692]
- 101050060: actin, cytoplasmic 2-like isoform X1 [K05692]
- 104651678: actin, cytoplasmic 1-like [K05692]
- ACTN1 (101039348): alpha-actinin-1 isoform X2 [K05699]
- ACTN4 (101050047): alpha-actinin-4 isoform X1 [K05699]
- VCL (101045429): vinculin isoform X2 [K05700]
- SRC (101051959): proto-oncogene tyrosine-protein kinase Src isoform X1 [K05704; EC 2.7.10.2]
- FN1 (101045340): fibronectin isoform X10 [K05717]
- ITGAL (101049788): integrin alpha-L [K05718]
- ITGB1 (101040620): integrin beta-1 isoform X1 [K05719]
- PTK2 (101052217): focal adhesion kinase 1 [K05725; EC 2.7.10.2]
- ARHGEF6 (101050714): Rho guanine nucleotide exchange factor 6 [K05729]
- PXN (101054286): paxillin isoform X1 [K05760]
- COL1A2 (101045518): collagen alpha-2(I) chain [K06236]
- COL1A1 (101051510): collagen alpha-1(I) chain isoform X1 [K06236]
- COL4A3 (101034927): collagen alpha-3(IV) chain isoform X1 [K06237]
- COL4A4 (101035241): collagen alpha-4(IV) chain [K06237]
- COL4A5 (101035708): collagen alpha-5(IV) chain isoform X3 [K06237]
- COL4A1 (101038957): collagen alpha-1(IV) chain [K06237]
- COL4A2 (101044518): collagen alpha-2(IV) chain [K06237]
- COL4A6 (101051846): collagen alpha-6(IV) chain [K06237]
- 101029972: collagen alpha-4(VI) chain-like [K06238]
- COL6A1 (101032798): collagen alpha-1(VI) chain [K06238]
- 101050499: collagen alpha-2(VI) chain [K06238]
- 101052318: collagen alpha-6(VI) chain [K06238]
- COL6A3 (101052394): collagen alpha-3(VI) chain [K06238]
- COL6A5 (101053288): collagen alpha-5(VI) chain isoform X1 [K06238]
- LAMA3 (101042136): laminin subunit alpha-3 isoform X1 [K06240]
- LAMA5 (101046958): laminin subunit alpha-5 [K06240]
- 104650868: laminin subunit alpha-3-like [K06240]
- LAMA4 (101054093): laminin subunit alpha-4 [K06241]
- LAMB2 (101027384): laminin subunit beta-2 [K06243]
- LAMB3 (101041547): laminin subunit beta-3 [K06244]
- LAMB4 (101050272): laminin subunit beta-4 [K06245]
- LAMC2 (101035864): laminin subunit gamma-2 [K06246]
- LAMC3 (101054103): laminin subunit gamma-3 [K06247]
- CHAD (101027984): chondroadherin [K06248]
- RELN (101049210): reelin [K06249; EC 3.4.21.-]
- SPP1 (101054347): secreted phosphoprotein 1 [K06250]
- VTN (101045891): vitronectin [K06251]
- TNR (101027727): tenascin-R [K06252]
- TNXB (101035776): tenascin-X [K06252]
- TNC (101047122): tenascin isoform X1 [K06252]
- TNN (101050844): tenascin-N [K06252]
- IBSP (101052746): integrin binding sialoprotein [K06253]
- TLN2 (101038605): talin-2 isoform X1 [K06271]
- TLN1 (101050642): talin-1 isoform X4 [K06271]
- ILK (101029493): integrin-linked protein kinase isoform X1 [K06272; EC 2.7.11.1]
- PARVB (101028847): beta-parvin [K06275]
- PARVA (101028861): alpha-parvin [K06275]
- PARVG (101046336): gamma-parvin isoform X1 [K06275]
- ITGAM (101035688): integrin alpha-M isoform X1 [K06461]
- ITGAX (101038763): integrin alpha-X [K06462]
- ITGB2 (101053620): integrin beta-2 [K06464]
- ITGA2B (101031876): integrin alpha-IIb [K06476]
- ITGA1 (101041823): integrin alpha-1 [K06480]
- ITGA2 (101041311): integrin alpha-2 [K06481]
- ITGA3 (101050876): integrin alpha-3 [K06482]
- ITGA4 (101048275): integrin alpha-4 [K06483]
- ITGA5 (101043820): integrin alpha-5 [K06484]
- ITGA6 (101045102): integrin alpha-6 isoform X2 [K06485]
- ICAM3 (101028457): intercellular adhesion molecule 3 isoform X1 [K06486]
- ITGAV (101032614): integrin alpha-V [K06487]
- ICAM1 (101054438): intercellular adhesion molecule 1 [K06490]
- ITGB3 (101049562): integrin beta-3 isoform X1 [K06493]
- ICAM2 (101042874): intercellular adhesion molecule 2 isoform X1 [K06523]
- ITGAE (101037281): integrin alpha-E [K06524]
- ITGB4 (101037393): integrin beta-4 [K06525]
- VCAM1 (101043977): vascular cell adhesion protein 1 [K06527]
- ICAM4 (101027609): intercellular adhesion molecule 4 [K06581]
- ITGA7 (101050387): integrin alpha-7 isoform X1 [K06583]
- ITGA8 (101043234): integrin alpha 8 [K06584]
- ITGA9 (101038034): integrin alpha 9 [K06585]
- ITGA10 (101040453): integrin alpha 10 [K06586]
- ITGA11 (101035789): integrin alpha 11 [K06587]
- ITGB5 (101029859): integrin beta-5 [K06588]
- ITGB6 (101045524): integrin beta-6 isoform X1 [K06589]
- ITGB7 (101028462): integrin beta-7 [K06590]
- ITGB8 (101039828): integrin beta-8 [K06591]
- ITGAD (101035372): integrin alpha-D isoform X3 [K06594]
- NPNT (101052139): nephronectin [K06824]
- FBN1 (101034956): fibrillin-1 [K06825]
- MTOR (101047083): serine/threonine-protein kinase mTOR [K07203; EC 2.7.11.1]
- RAC2 (101029481): ras-related C3 botulinum toxin substrate 2 [K07860]
- RAC3 (101046124): ras-related C3 botulinum toxin substrate 3 [K07861]
- COL9A1 (101031035): collagen type IX alpha [K08131]
- COL9A2 (101036456): collagen type IX alpha [K08131]
- COL9A3 (101049177): collagen type IX alpha [K08131]
- CCND2 (101049141): G1/S-specific cyclin-D2 [K10151]
- CCND3 (101047749): G1/S-specific cyclin-D3 isoform X1 [K10152]
- TGFB1 (101047980): transforming growth factor beta-1 isoform X2 [K13375]
- THBS1 (101029602): thrombospondin-1 [K16857]
- VEGFB (101028762): vascular endothelial growth factor B [K16858]
- PGF (101042551): placenta growth factor isoform X1 [K16859]
- FERMT1 (101050358): fermitin family homolog 1 isoform X1 [K17082]
- FERMT2 (101041976): kindlin 2 [K17083]
- FERMT3 (101046245): fermitin family homolog 3 [K17084]
- PDGFB (101043776): platelet-derived growth factor subunit B isoform X1 [K17386]
- COL2A1 (101041402): collagen alpha-1(II) chain isoform X1 [K19719]
- NCK2 (101049638): NCK adaptor protein 2 [K19862]
- DMP1 (101052205): dentin matrix acidic phosphoprotein 1 [K23328]
- LIMS2 (101037606): LIM and senescent cell antigen-like-containing domain protein 1/2 [K23354]
- LIMS1 (101043271): LIM and senescent cell antigen-like-containing domain protein 1/2 [K23354]
- FRAS1 (101027932): extracelluar matrix protein FRAS1 [K23379]
- FREM2 (101032870): FRAS1-related extracelluar matrix protein 1/2 [K23380]
- FREM1 (101046416): FRAS1-related extracelluar matrix protein 1/2 [K23380]
- DSPP (101046163): dentin sialophosphoprotein [K23573]
- FLNB (101033199): filamin-B [K27392]
